Riboflavin biosynthesis in gamma proteobacterium HTCC2207

Class: Cofactor biosynthesis. Proteins placed by automatic annotation (unreviewed entries).

Sub-pathway: 2-hydroxy-3-oxobutyl phosphate from D-ribulose 5-phosphate
Step 1 of 1: 3,4-dihydroxy-2-butanone-4-phosphate synthase (EC 4.1.99.12). Genes: ribB (GB2207_10401, Q1YU43)
  D-ribulose 5-phosphate = (2S)-2-hydroxy-3-oxobutyl phosphate + formate + H(+) [RHEA:18457]

Sub-pathway: 5-amino-6-(D-ribitylamino)uracil from GTP
Step 1 of 4: GTP cyclohydrolase II (EC 3.5.4.25). Genes: ribA (GB2207_10441, Q1YU35)
  GTP + 4 H2O = 2,5-diamino-6-hydroxy-4-(5-phosphoribosylamino)-pyrimidine + formate + 2 phosphate + 3 H(+) [RHEA:23704]
Step 2 of 4: diaminohydroxyphosphoribosylaminopyrimidine deaminase (EC 3.5.4.26); 5-amino-6-(5-phosphoribosylamino)uracil reductase (EC 1.1.1.193). Genes: GB2207_10391 (Q1YU45)
  2,5-diamino-6-hydroxy-4-(5-phosphoribosylamino)-pyrimidine + H2O + H(+) = 5-amino-6-(5-phospho-D-ribosylamino)uracil + NH4(+) [RHEA:21868]
  5-amino-6-(5-phospho-D-ribitylamino)uracil + NADP(+) = 5-amino-6-(5-phospho-D-ribosylamino)uracil + NADPH + H(+) [RHEA:17845]

Sub-pathway: riboflavin from 2-hydroxy-3-oxobutyl phosphate and 5-amino-6-(D-ribitylamino)uracil
Step 1 of 2: 6,7-dimethyl-8-ribityllumazine synthase (EC 2.5.1.78). Genes: ribH (GB2207_10406, Q1YU42)
  (2S)-2-hydroxy-3-oxobutyl phosphate + 5-amino-6-(D-ribitylamino)uracil = 6,7-dimethyl-8-(1-D-ribityl)lumazine + phosphate + 2 H2O + H(+) [RHEA:26152]
